A KEGG organism pathway
Organism: Alloalcanivorax dieselolei (Prokaryotes > Bacteria > other Gammaproteobacteria > Alloalcanivorax)
Derived from the reference map by orthology, which does not show that the pathway is active here.

Reactions:
* 1-Hydroxymethylnaphthalene => 1-Naphthaldehyde. 1-Hydroxymethylnaphthalene + NAD+ <=> 1-Naphthaldehyde + NADH + H+ (R06917, EC 1.1.1.1). Catalysed by S-(hydroxymethyl)glutathione dehydrogenase / alcohol dehydrogenase: adhC (B5T_00248); alcohol dehydrogenase, propanol-preferring: B5T_01645, B5T_02480.
* (2-Naphthyl)methanol => 2-Naphthaldehyde. (2-Naphthyl)methanol + NAD+ <=> 2-Naphthaldehyde + NADH + H+ (R06927, EC 1.1.1.1). Catalysed by S-(hydroxymethyl)glutathione dehydrogenase / alcohol dehydrogenase: adhC; alcohol dehydrogenase, propanol-preferring: B5T_01645, B5T_02480.

This pathway is Naphthalene degradation - Alloalcanivorax dieselolei.
KEGG pathway adi00626
Class: Metabolism > Xenobiotics biodegradation and metabolism
